Fatty acid metabolism in Cucumis melo

Class: Lipid metabolism. Proteins placed by automatic annotation (unreviewed entries).

Member: long-chain-fatty-acid--CoA ligase (EC 6.2.1.3). Genes: LOC103482821 (A0A1S3AUH9), LOC103483722 (A0A1S3AXQ0), LOC103493094 (A0A1S3BTT7), LOC103498426 (A0A1S3CAY4), LOC103489907 (A0A1S4DXE1)
  a long-chain fatty acid + ATP + CoA = a long-chain fatty acyl-CoA + AMP + diphosphate [RHEA:15421]
Other members. Genes: LOC103485738 (A0A1S3B3X2), LOC103485868 (A0A1S3B4Y7), LOC103487766 (A0A1S3BAE5), LOC103501595 (A0A1S3CJN9)
